1-deoxy-D-xylulose 5-phosphate biosynthesis in Pseudomonas indica

Class: Metabolic intermediate biosynthesis. Proteins placed by automatic annotation (unreviewed entries).

Sub-pathway: 1-deoxy-D-xylulose 5-phosphate from D-glyceraldehyde 3-phosphate and pyruvate
Step 1 of 1: 1-deoxy-D-xylulose-5-phosphate synthase (EC 2.2.1.7). Genes: dxs (SAMN05216186_13030, A0A1G9MT57)
  D-glyceraldehyde 3-phosphate + pyruvate + H(+) = 1-deoxy-D-xylulose 5-phosphate + CO2 [RHEA:12605]
